Ligand: grem1
Organism: Xenopus tropicalis

Receptors in cell-cell communication lists:
1. fgfr1: listed by ConnectomeDB2025; inferred from the human pair; PMID 35624341
2. kdr: listed by ConnectomeDB2025; inferred from the human pair; PMID 20660291, 25810250, 27174917, 27894090